Dimethylallyl diphosphate biosynthesis in Turicimonas muris

Class: Isoprenoid biosynthesis. Proteins placed by automatic annotation (unreviewed entries).

Sub-pathway: dimethylallyl diphosphate from (2E)-4-hydroxy-3-methylbutenyl diphosphate
Step 1 of 1: 4-hydroxy-3-methylbut-2-enyl diphosphate reductase (EC 1.17.7.4). Genes: ispH (ADH67_01080, A0A227KR83)
  isopentenyl diphosphate + 2 oxidized [2Fe-2S]-[ferredoxin] + H2O = (2E)-4-hydroxy-3-methylbut-2-enyl diphosphate + 2 reduced [2Fe-2S]-[ferredoxin] + 2 H(+) [RHEA:24488]
  dimethylallyl diphosphate + 2 oxidized [2Fe-2S]-[ferredoxin] + H2O = (2E)-4-hydroxy-3-methylbut-2-enyl diphosphate + 2 reduced [2Fe-2S]-[ferredoxin] + 2 H(+) [RHEA:24825]
